# Chryseobacterium wangxinyae CY350

Carbohydrate-active enzymes of this genome, by CAZy family (locus or protein name [GenBank protein]).
Taxonomy ID: 2997336
Lineage: cellular organisms; Bacteria; Pseudomonadati; FCB group; Bacteroidota/Chlorobiota group; Bacteroidota; Flavobacteriia; Flavobacteriales; Weeksellaceae; Chryseobacterium group; Chryseobacterium
Glycoside Hydrolases (GH) in 45 proteins; GlycosylTransferases (GT) in 59 proteins; Polysaccharide Lyases (PL) in 4 proteins; Carbohydrate Esterases (CE) in 8 proteins; Carbohydrate-Binding Modules (CBM) in 8 proteins

GH1
  PGH12_05820 [WBZ96668.1]
GH2
  PGH12_18585 [WBZ95451.1]
  PGH12_04915 [WBZ96492.1]
GH3
  PGH12_14735 [WBZ94715.1]
  PGH12_06075 [WBZ96716.1]
  PGH12_05495 (BglX) [WBZ96604.1]
  PGH12_02700 (BglX) [WBZ96065.1]
GH5+CBM6
  PGH12_05345 [WBZ96575.1]
GH13
  PGH12_09645 [WBZ93749.1]
  PGH12_08810 [WBZ97235.1]
  PGH12_06375 [WBZ96776.1]
  PGH12_00115 [WBZ95562.1]
  PGH12_05485 [WBZ96602.1]
GH16
  PGH12_02705 [WBZ96066.1]
GH20
  PGH12_18565 [WBZ95448.1]
GH23
  PGH12_17045 [WBZ95153.1]
GH25
  PGH12_09235 [WBZ97317.1]
GH28
  PGH12_15885 [WBZ94934.1]
  PGH12_04820 [WBZ96473.1]
  PGH12_04920 [WBZ96493.1]
GH30
  PGH12_02710 [WBZ96067.1]
  PGH12_02695 [WBZ96064.1]
GH32
  PGH12_05770 [WBZ96658.1]
  PGH12_05750 [WBZ96654.1]
GH37
  PGH12_09020 [WBZ97276.1]
GH43
  PGH12_14455 [WBZ94664.1]
GH43+CBM91
  PGH12_15890 [WBZ94935.1]
GH73+CBM50+CBM50
  PGH12_17075 [WBZ95159.1]
GH92
  PGH12_14800 [WBZ94727.1]
  PGH12_07850 [WBZ97056.1]
GH95
  PGH12_15850 [WBZ94927.1]
GH97
  PGH12_00105 [WBZ95561.1]
  PGH12_04980 [WBZ96505.1]
GH104
  PGH12_17025 [WBZ95149.1]
GH105
  PGH12_15895 [WBZ94936.1]
  PGH12_04885 [WBZ96486.1]
GH106
  PGH12_04905 [WBZ96490.1]
GH117
  PGH12_10825 [WBZ93965.1]
GH144
  PGH12_05510 [WBZ96607.1]
GH171
  PGH12_17115 [WBZ95167.1]
GHnc
  PGH12_14610 [WBZ94690.1]
  PGH12_16275 [WBZ95006.1]
GT1
  PGH12_14560 [WBZ94680.1]
GT2
  PGH12_13945 [WBZ94567.1]
  PGH12_18345 [WBZ95404.1]
  PGH12_10970 [WBZ93994.1]
  PGH12_13865 [WBZ94551.1]
  PGH12_12795 [WBZ94346.1]
  PGH12_13850 [WBZ94548.1]
  PGH12_13905 [WBZ94559.1]
  PGH12_10220 [WBZ93850.1]
  PGH12_13930 [WBZ94564.1]
  PGH12_13520 [WBZ94485.1]
  PGH12_10815 [WBZ93963.1]
  PGH12_13880 [WBZ94554.1]
  PGH12_10380 [WBZ93882.1]
  PGH12_13940 [WBZ94566.1]
  PGH12_13950 [WBZ94568.1]
  PGH12_13885 [WBZ94555.1]
  PGH12_16770 [WBZ95098.1]
  PGH12_03250 [WBZ96171.1]
  PGH12_07455 [WBZ96985.1]
  PGH12_08120 [WBZ97107.1]
  PGH12_08130 [WBZ97109.1]
  PGH12_04190 [WBZ96352.1]
  PGH12_08110 [WBZ97105.1]
  PGH12_03820 [WBZ96280.1]
GT4
  PGH12_13915 [WBZ94561.1]
  PGH12_11760 [WBZ94148.1]
  PGH12_12780 [WBZ94344.1]
  PGH12_13835 [WBZ94545.1]
  PGH12_10385 [WBZ93883.1]
  PGH12_13855 [WBZ94549.1]
  PGH12_14730 (BshA) [WBZ94714.1]
  PGH12_13845 [WBZ94547.1]
  PGH12_13870 [WBZ94552.1]
  PGH12_03260 [WBZ96173.1]
  PGH12_08240 [WBZ97129.1]
  PGH12_08235 [WBZ97128.1]
  PGH12_07110 [WBZ96920.1]
  PGH12_08205 [WBZ97122.1]
  PGH12_04405 [WBZ96394.1]
  PGH12_05830 [WBZ96670.1]
GT5
  PGH12_16430 (fragment) [WBZ95033.1]
  PGH12_04225 [WBZ96359.1]
GT9
  PGH12_10355 [WBZ93877.1]
GT11
  PGH12_13925 (fragment) [WBZ94563.1]
GT19
  PGH12_10050 (LpxB) [WBZ93818.1]
GT28
  PGH12_12210 (MurG) [WBZ94237.1]
GT30
  PGH12_10230 [WBZ93852.1]
GT35
  PGH12_16360 (GlgP) [WBZ95022.1]
GT51
  PGH12_13270 [WBZ94437.1]
  PGH12_05650 (MtgA) [WBZ96635.1]
GT56
  PGH12_08250 (fragment) [WBZ97130.1]
GT119
  PGH12_12220 [WBZ94239.1]
  PGH12_13365 (RodA) [WBZ94455.1]
GTnc
  PGH12_10375 [WBZ93881.1]
  PGH12_17225 [WBZ95185.1]
  PGH12_13895 [WBZ94557.1]
  PGH12_10395 [WBZ93885.1]
  PGH12_13840 [WBZ94546.1]
PL1
  PGH12_15905 [WBZ94938.1]
  PGH12_05070 [WBZ96521.1]
PL10
  PGH12_15845 (PelA) [WBZ94926.1]
PL11
  PGH12_04895 [WBZ96488.1]
CE4
  PGH12_10945 [WBZ93989.1]
CE8
  PGH12_15875 [WBZ94932.1]
  PGH12_15910 [WBZ94939.1]
CE11
  PGH12_08060 [WBZ97095.1]
CE12
  PGH12_15870 [WBZ94931.1]
  PGH12_04910 [WBZ96491.1]
  PGH12_04890 [WBZ96487.1]
CE14
  PGH12_10170 (Bshb1) [WBZ93841.1]
CBM20+CBM20+GH77
  PGH12_14685 [WBZ94705.1]
CBM48+GH13
  PGH12_04230 (GlgB) [WBZ97362.1]
CBM50+CBM50
  PGH12_14055 [WBZ94588.1]
CBM98+CBM48+GH13
  PGH12_11925 [WBZ94181.1]